S-adenosyl-L-methionine biosynthesis in Phellinidium pouzarii

Class: Amino-acid biosynthesis. Proteins placed by automatic annotation (unreviewed entries).

Sub-pathway: S-adenosyl-L-methionine from L-methionine
Step 1 of 1: methionine adenosyltransferase (EC 2.5.1.6). Genes: EW145_g1049 (A0A4S4LHU2)
  L-methionine + ATP + H2O = S-adenosyl-L-methionine + phosphate + diphosphate [RHEA:21080]

Not placed at a step:
Other members. Genes: EW145_g4379 (A0A4S4L477)
